Organism: Caballeronia cordobensis. Proteins placed by automatic annotation (unreviewed entries).

Sub-pathway: protein N(6)-(lipoyl)lysine from octanoyl-[acyl-carrier-protein]
Step 1 of 2: lipoyl(octanoyl) transferase (EC 2.3.1.181). Genes: lipB (AWB70_00321, A0A158EX69)
  octanoyl-[ACP] + L-lysyl-[protein] = N(6)-octanoyl-L-lysyl-[protein] + holo-[ACP] + H(+) [RHEA:17665]
Step 2 of 2: lipoyl synthase (EC 2.8.1.8). Genes: lipA (AWB70_00320, A0A158EX18)
  [[Fe-S] cluster scaffold protein carrying a second [4Fe-4S](2+) cluster] + N(6)-octanoyl-L-lysyl-[protein] + 2 oxidized [2Fe-2S]-[ferredoxin] + 2 S-adenosyl-L-methionine + 4 H(+) = [[Fe-S] cluster scaffold protein] + N(6)-[(R)-dihydrolipoyl]-L-lysyl-[protein] + 4 Fe(3+) + 2 hydrogen sulfide + 2 5'-deoxyadenosine + 2 L-methionine + 2 reduced [2Fe-2S]-[ferredoxin] [RHEA:16585]

Pathway: protein lipoylation via endogenous pathway (protein modification) in Caballeronia cordobensis.
